Threonine biosynthesis in Mangrovimonas YM274

Genome GCF_030908385.1 (Bacteroidota); 2 of 3 orthologous groups present.

- ThrB, Homoserine kinase (COG0083; EC 2.7.1.39): RBH95_RS09715 (WP_307899391.1, 308 aa)
- ThrC, Threonine synthase (COG0498; EC 4.2.3.1): RBH95_RS09720 (WP_307899392.1, 431 aa)
Not found in this genome: SrkA (COG2334)
